Organism: Asparagus officinalis
Source: MapMan bin assignment (PLAZA 5.0)

Genes assigned to this bin (3):
- evm.TU.AsparagusV1_05.1126.V1.1
- evm.TU.AsparagusV1_06.91.V1.1
- evm.TU.AsparagusV1_07.3163.V1.1

MapMan bin: Cell cycle organisation > cytokinesis > endoplasmic reticulum (ER) reorganisation > ER body formation factor (NAIP)
Identifier: 13.4.5.4
Parent bin: Cell cycle organisation > cytokinesis > endoplasmic reticulum (ER) reorganisation
